EMBL GEMs Parvularcula oceani JLT2013: Methionine Metabolism
Organism: Parvularcula oceani JLT2013
12 reactions and 10 genes.
The model file names no subsystems; reactions are grouped by the subsystem or pathway that their identifiers have in BiGG, VMH, KEGG or MetaCyc, so a group may be only a fragment of its pathway.

1. Adenosylhomocysteinase, EC 3.3.1.1
   S-Adenosyl-L-homocysteine + H2O ⇌ Adenosine + L-Homocysteine  (cytosol)
   Genes: WP_031554803.1

2. Cystathionine beta synthase, EC 4.2.1.22
   L-Homocysteine + L-Serine → L-Cystathionine + H2O  (cytosol)

3. Cystathionine b-lyase, EC 4.4.1.8
   L-Cystathionine + H2O → L-Homocysteine + Ammonium + Pyruvate  (cytosol)
   Genes: WP_036767225.1

4. Methionine synthase, EC 2.1.1.13
   5-Methyltetrahydrofolate + L-Homocysteine → H+ + L-Methionine + 5,6,7,8-Tetrahydrofolate  (cytosol)
   Genes: WP_081871478.1

5. Methionine adenosyltransferase, EC 2.5.1.6
   ATP + H2O + L-Methionine → S-Adenosyl-L-methionine + Phosphate + Diphosphate  (cytosol)
   Genes: WP_031550290.1

6. Methionine oxidation (spontaneous)
   Hydrogen peroxide + L-Methionine → H2O + L-Methionine Sulfoxide  (cytosol)
   Genes: none (spontaneous)

7. L-methionine-S-oxide reductase, EC 1.8.4.14
   L-Methionine Sulfoxide + Reduced thioredoxin → H2O + L-Methionine + Oxidized thioredoxin  (cytosol)
   Genes: WP_031551406.1

8. Methionine oxidation 2 (spontaneous)
   Hydrogen peroxide + L-Methionine → H2O + L-methionine-R-sulfoxide  (cytosol)
   Genes: none (spontaneous)

9. L-methionine-R-sulfoxide reductase, EC 1.8.4.14
   L-methionine-R-sulfoxide + Reduced thioredoxin → H2O + L-Methionine + Oxidized thioredoxin  (cytosol)
   Genes: WP_031551406.1 or WP_081871577.1 or (WP_031550082.1 and WP_081871577.1) or (WP_031551349.1 and WP_081871577.1)

10. METS, EC 2.1.1.13
   5-Methyltetrahydrofolate + L-Homocysteine → L-Methionine + 5,6,7,8-Tetrahydrofolate  (cytosol)
   Genes: WP_081871478.1

11. Homoserine O trans acetylase, EC 2.3.1.31
   Acetyl-CoA + L-Homoserine ⇌ CoA + O Acetyl L homoserine  (cytosol)
   Genes: WP_081871515.1 or (WP_031552499.1 and WP_081871515.1)

12. O acetylhomoserine  thiol  lyase, EC 2.5.1.49
   Hydrogen sulfide + O Acetyl L homoserine → Acetate + H+ + L-Homocysteine  (cytosol)